Kluyveromyces_lactis (Yeast-Species-GEMs, models): Sphingolipid metabolism
Organism: Kluyveromyces lactis
79 reactions and 14 genes.

reaction | equation | compartment | EC | gene rule | PMID
r_0596: IPS phospholipase C | H2O + mannosylinositol phosphorylceramide A (C24) => ceramide-1 (C24) + mannose-1D-myo-inositol 1-phosphate | endoplasmic reticulum | 3.1.4.- | ISC1 | -
r_0259: ceramide-1 hydroxylase (24C) | ceramide-1 (C24) + H+ + NADPH + oxygen => ceramide-2 (C24) + H2O + NADP(+) | endoplasmic reticulum | 1.-.-.- | SUR2 | -
r_0342: dihydroceramidase | ceramide-2 (C24) => lignoceric acid + phytosphingosine | endoplasmic reticulum | 3.5.1.- | YDC1 | -
r_0340: dihydroceramidase | lignoceric acid + sphinganine <=> ceramide-1 (C24) | endoplasmic reticulum | 3.5.1.- | YDC1 | -
r_0919: phytoceramidase | lignoceric acid + phytosphingosine => ceramide-2 (C24) | endoplasmic reticulum | 3.5.1.- | YPC1 | -
r_0265: ceramide-2 synthase (24C) | phytosphingosine + tetracosanoyl-CoA => ceramide-2 (C24) + CoA + H+ | endoplasmic reticulum | 2.3.1.24 | (LAG1 and LIP1) or (KLLA0_B13497g and LIP1) | -
r_0266: ceramide-2 synthase (26C) | hexacosanoyl-CoA + phytosphingosine => ceramide-2 (C26) + CoA + H+ | endoplasmic reticulum | 2.3.1.24 | (LAG1 and LIP1) or (KLLA0_B13497g and LIP1) | -
r_0343: dihydroceramidase | ceramide-2 (C26) => cerotic acid + phytosphingosine | endoplasmic reticulum | 3.5.1.- | YDC1 | -
r_0341: dihydroceramidase | cerotic acid + sphinganine <=> ceramide-1 (C26) | endoplasmic reticulum | 3.5.1.- | YDC1 | -
r_0261: ceramide-1 hydroxylase (26C) | ceramide-1 (C26) + H+ + NADPH + oxygen => ceramide-2 (C26) + H2O + NADP(+) | endoplasmic reticulum | 1.-.-.- | SUR2 | -
r_1006: sphingolipid long chain base kinase (phytosphingosine) | ATP + phytosphingosine => ADP + H+ + phytosphingosine 1-phosphate | endoplasmic reticulum | 2.7.1.91 | KLLA0_F20504g or LCB4 | -
r_0921: Phytosphingosine phosphate lyase | phytosphingosine 1-phosphate => 2-hydroxyhexadecanal + O-phosphoethanolamine | endoplasmic reticulum | 4.1.2.27 | DPL1 | -
r_1004: sphingoid base-phosphate phosphatase (phytosphingosine 1-phosphate) | H2O + phytosphingosine 1-phosphate => phosphate + phytosphingosine | endoplasmic reticulum | 3.1.3.- | LCB3 or YSR3 | -
r_0597: IPS phospholipase C | H2O + mannosylinositol phosphorylceramide A (C26) => ceramide-1 (C26) + mannose-1D-myo-inositol 1-phosphate | endoplasmic reticulum | 3.1.4.- | ISC1 | -
r_0598: IPS phospholipase C | H2O + mannosylinositol phosphorylceramide B' (C24) => ceramide-2' (C24) + mannose-1D-myo-inositol 1-phosphate | endoplasmic reticulum | 3.1.4.- | ISC1 | -
r_0599: IPS phospholipase C | H2O + mannosylinositol phosphorylceramide B' (C26) => ceramide-2' (C26) + mannose-1D-myo-inositol 1-phosphate | endoplasmic reticulum | 3.1.4.- | ISC1 | -
r_0600: IPS phospholipase C | H2O + mannosylinositol phosphorylceramide B (C24) => ceramide-2 (C24) + mannose-1D-myo-inositol 1-phosphate | endoplasmic reticulum | 3.1.4.- | ISC1 | -
r_0601: IPS phospholipase C | H2O + mannosylinositol phosphorylceramide B (C26) => ceramide-2 (C26) + mannose-1D-myo-inositol 1-phosphate | endoplasmic reticulum | 3.1.4.- | ISC1 | -
r_0602: IPS phospholipase C | H2O + mannosylinositol phosphorylceramide C (C24) => ceramide-3 (C24) + mannose-1D-myo-inositol 1-phosphate | endoplasmic reticulum | 3.1.4.- | ISC1 | -
r_0603: IPS phospholipase C | H2O + mannosylinositol phosphorylceramide C (C26) => ceramide-3 (C26) + mannose-1D-myo-inositol 1-phosphate | endoplasmic reticulum | 3.1.4.- | ISC1 | -
r_0604: IPS phospholipase C | H2O + mannosylinositol phosphorylceramide D (C24) => ceramide-4 (C24) + mannose-1D-myo-inositol 1-phosphate | endoplasmic reticulum | 3.1.4.- | ISC1 | -
r_0605: IPS phospholipase C | H2O + mannosylinositol phosphorylceramide D (C26) => ceramide-4 (C26) + mannose-1D-myo-inositol 1-phosphate | endoplasmic reticulum | 3.1.4.- | ISC1 | -
r_0606: IPS phospholipase C | H2O + inositol phosphomannosylinositol phosphoceramide A (C24) => ceramide-1 (C24) + mannose-(1D-myo-inositol 1-phosphate)2 | endoplasmic reticulum | 3.1.4.- | ISC1 | -
r_0607: IPS phospholipase C | H2O + inositol phosphomannosylinositol phosphoceramide A (C26) => ceramide-1 (C26) + mannose-(1D-myo-inositol 1-phosphate)2 | endoplasmic reticulum | 3.1.4.- | ISC1 | -
r_0608: IPS phospholipase C | H2O + inositol phosphomannosylinositol phosphoceramide B' (C24) => ceramide-2' (C24) + mannose-(1D-myo-inositol 1-phosphate)2 | endoplasmic reticulum | 3.1.4.- | ISC1 | -
r_0609: IPS phospholipase C | H2O + inositol phosphomannosylinositol phosphoceramide B' (C26) => ceramide-2' (C26) + mannose-(1D-myo-inositol 1-phosphate)2 | endoplasmic reticulum | 3.1.4.- | ISC1 | -
r_0610: IPS phospholipase C | H2O + inositol phosphomannosylinositol phosphoceramide B (C24) => ceramide-2 (C24) + mannose-(1D-myo-inositol 1-phosphate)2 | endoplasmic reticulum | 3.1.4.- | ISC1 | -
r_0611: IPS phospholipase C | H2O + inositol phosphomannosylinositol phosphoceramide B (C26) => ceramide-2 (C26) + mannose-(1D-myo-inositol 1-phosphate)2 | endoplasmic reticulum | 3.1.4.- | ISC1 | -
r_0612: IPS phospholipase C | H2O + inositol phosphomannosylinositol phosphoceramide C (C24) => ceramide-3 (C24) + mannose-(1D-myo-inositol 1-phosphate)2 | endoplasmic reticulum | 3.1.4.- | ISC1 | -
r_0613: IPS phospholipase C | H2O + inositol phosphomannosylinositol phosphoceramide C (C26) => ceramide-3 (C26) + mannose-(1D-myo-inositol 1-phosphate)2 | endoplasmic reticulum | 3.1.4.- | ISC1 | -
r_0614: IPS phospholipase C | H2O + inositol phosphomannosylinositol phosphoceramide D (C24) => ceramide-4 (C24) + mannose-(1D-myo-inositol 1-phosphate)2 | endoplasmic reticulum | 3.1.4.- | ISC1 | -
r_0615: IPS phospholipase C | H2O + inositol phosphomannosylinositol phosphoceramide D (C26) => ceramide-4 (C26) + mannose-(1D-myo-inositol 1-phosphate)2 | endoplasmic reticulum | 3.1.4.- | ISC1 | -
r_0616: IPS phospholipase C | H2O + inositol-P-ceramide A (C24) => 1D-myo-inositol 3-phosphate + ceramide-1 (C24) | mitochondrion | 3.1.4.- | ISC1 | -
r_0617: IPS phospholipase C | H2O + inositol-P-ceramide A (C26) => 1D-myo-inositol 3-phosphate + ceramide-1 (C26) | mitochondrion | 3.1.4.- | ISC1 | -
r_0618: IPS phospholipase C | H2O + inositol-P-ceramide B' (C24) => 1D-myo-inositol 3-phosphate + ceramide-2' (C24) | mitochondrion | 3.1.4.- | ISC1 | -
r_0619: IPS phospholipase C | H2O + inositol-P-ceramide B' (C26) => 1D-myo-inositol 3-phosphate + ceramide-2' (C26) | mitochondrion | 3.1.4.- | ISC1 | -
r_0620: IPS phospholipase C | H2O + inositol-P-ceramide B (C24) => 1D-myo-inositol 3-phosphate + ceramide-2 (C24) | mitochondrion | 3.1.4.- | ISC1 | -
r_0621: IPS phospholipase C | H2O + inositol-P-ceramide B (C26) => 1D-myo-inositol 3-phosphate + ceramide-2 (C26) | mitochondrion | 3.1.4.- | ISC1 | -
r_0622: IPS phospholipase C | H2O + inositol-P-ceramide C (C24) => 1D-myo-inositol 3-phosphate + ceramide-3 (C24) | mitochondrion | 3.1.4.- | ISC1 | -
r_0623: IPS phospholipase C | H2O + inositol-P-ceramide C (C26) => 1D-myo-inositol 3-phosphate + ceramide-3 (C26) | mitochondrion | 3.1.4.- | ISC1 | -
r_0624: IPS phospholipase C | H2O + inositol-P-ceramide D (C24) => 1D-myo-inositol 3-phosphate + ceramide-4 (C24) | mitochondrion | 3.1.4.- | ISC1 | -
r_0625: IPS phospholipase C | H2O + inositol-P-ceramide D (C26) => 1D-myo-inositol 3-phosphate + ceramide-4 (C26) | mitochondrion | 3.1.4.- | ISC1 | -
r_0626: IPS phospholipase C | H2O + mannosylinositol phosphorylceramide A (C24) => ceramide-1 (C24) + mannose-1D-myo-inositol 1-phosphate | mitochondrion | 3.1.4.- | ISC1 | -
r_0627: IPS phospholipase C | H2O + mannosylinositol phosphorylceramide A (C26) => ceramide-1 (C26) + mannose-1D-myo-inositol 1-phosphate | mitochondrion | 3.1.4.- | ISC1 | -
r_0628: IPS phospholipase C | H2O + mannosylinositol phosphorylceramide B' (C24) => ceramide-2' (C24) + mannose-1D-myo-inositol 1-phosphate | mitochondrion | 3.1.4.- | ISC1 | -
r_0629: IPS phospholipase C | H2O + mannosylinositol phosphorylceramide B' (C26) => ceramide-2' (C26) + mannose-1D-myo-inositol 1-phosphate | mitochondrion | 3.1.4.- | ISC1 | -
r_0630: IPS phospholipase C | H2O + mannosylinositol phosphorylceramide B (C24) => ceramide-2 (C24) + mannose-1D-myo-inositol 1-phosphate | mitochondrion | 3.1.4.- | ISC1 | -
r_0631: IPS phospholipase C | H2O + mannosylinositol phosphorylceramide B (C26) => ceramide-2 (C26) + mannose-1D-myo-inositol 1-phosphate | mitochondrion | 3.1.4.- | ISC1 | -
r_0632: IPS phospholipase C | H2O + mannosylinositol phosphorylceramide C (C24) => ceramide-3 (C24) + mannose-1D-myo-inositol 1-phosphate | mitochondrion | 3.1.4.- | ISC1 | -
r_0633: IPS phospholipase C | H2O + mannosylinositol phosphorylceramide C (C26) => ceramide-3 (C26) + mannose-1D-myo-inositol 1-phosphate | mitochondrion | 3.1.4.- | ISC1 | -
r_0634: IPS phospholipase C | H2O + mannosylinositol phosphorylceramide D (C24) => ceramide-4 (C24) + mannose-1D-myo-inositol 1-phosphate | mitochondrion | 3.1.4.- | ISC1 | -
r_0635: IPS phospholipase C | H2O + mannosylinositol phosphorylceramide D (C26) => ceramide-4 (C26) + mannose-1D-myo-inositol 1-phosphate | mitochondrion | 3.1.4.- | ISC1 | -
r_0636: IPS phospholipase C | H2O + inositol phosphomannosylinositol phosphoceramide A (C24) => ceramide-1 (C24) + mannose-(1D-myo-inositol 1-phosphate)2 | mitochondrion | 3.1.4.- | ISC1 | -
r_0637: IPS phospholipase C | H2O + inositol phosphomannosylinositol phosphoceramide A (C26) => ceramide-1 (C26) + mannose-(1D-myo-inositol 1-phosphate)2 | mitochondrion | 3.1.4.- | ISC1 | -
r_0638: IPS phospholipase C | H2O + inositol phosphomannosylinositol phosphoceramide B' (C24) => ceramide-2' (C24) + mannose-(1D-myo-inositol 1-phosphate)2 | mitochondrion | 3.1.4.- | ISC1 | -
r_0639: IPS phospholipase C | H2O + inositol phosphomannosylinositol phosphoceramide B' (C26) => ceramide-2' (C26) + mannose-(1D-myo-inositol 1-phosphate)2 | mitochondrion | 3.1.4.- | ISC1 | -
r_0640: IPS phospholipase C | H2O + inositol phosphomannosylinositol phosphoceramide B (C24) => ceramide-2 (C24) + mannose-(1D-myo-inositol 1-phosphate)2 | mitochondrion | 3.1.4.- | ISC1 | -
r_0641: IPS phospholipase C | H2O + inositol phosphomannosylinositol phosphoceramide B (C26) => ceramide-2 (C26) + mannose-(1D-myo-inositol 1-phosphate)2 | mitochondrion | 3.1.4.- | ISC1 | -
r_0642: IPS phospholipase C | H2O + inositol phosphomannosylinositol phosphoceramide C (C24) => ceramide-3 (C24) + mannose-(1D-myo-inositol 1-phosphate)2 | mitochondrion | 3.1.4.- | ISC1 | -
r_0643: IPS phospholipase C | H2O + inositol phosphomannosylinositol phosphoceramide C (C26) => ceramide-3 (C26) + mannose-(1D-myo-inositol 1-phosphate)2 | mitochondrion | 3.1.4.- | ISC1 | -
r_0644: IPS phospholipase C | H2O + inositol phosphomannosylinositol phosphoceramide D (C24) => ceramide-4 (C24) + mannose-(1D-myo-inositol 1-phosphate)2 | mitochondrion | 3.1.4.- | ISC1 | -
r_0645: IPS phospholipase C | H2O + inositol phosphomannosylinositol phosphoceramide D (C26) => ceramide-4 (C26) + mannose-(1D-myo-inositol 1-phosphate)2 | mitochondrion | 3.1.4.- | ISC1 | -
r_0646: IPS phospholipase C | H2O + inositol-P-ceramide A (C24) => 1D-myo-inositol 1-phosphate + ceramide-1 (C24) | endoplasmic reticulum | 3.1.4.- | ISC1 | -
r_0647: IPS phospholipase C | H2O + inositol-P-ceramide A (C26) => 1D-myo-inositol 1-phosphate + ceramide-1 (C26) | endoplasmic reticulum | 3.1.4.- | ISC1 | -
r_0648: IPS phospholipase C | H2O + inositol-P-ceramide B' (C24) => 1D-myo-inositol 1-phosphate + ceramide-2' (C24) | endoplasmic reticulum | 3.1.4.- | ISC1 | -
r_0649: IPS phospholipase C | H2O + inositol-P-ceramide B' (C26) => 1D-myo-inositol 1-phosphate + ceramide-2' (C26) | endoplasmic reticulum | 3.1.4.- | ISC1 | -
r_0650: IPS phospholipase C | H2O + inositol-P-ceramide B (C24) => 1D-myo-inositol 1-phosphate + ceramide-2 (C24) | endoplasmic reticulum | 3.1.4.- | ISC1 | -
r_0651: IPS phospholipase C | H2O + inositol-P-ceramide B (C26) => 1D-myo-inositol 1-phosphate + ceramide-2 (C26) | endoplasmic reticulum | 3.1.4.- | ISC1 | -
r_0652: IPS phospholipase C | H2O + inositol-P-ceramide C (C24) => 1D-myo-inositol 1-phosphate + ceramide-3 (C24) | endoplasmic reticulum | 3.1.4.- | ISC1 | -
r_0653: IPS phospholipase C | H2O + inositol-P-ceramide C (C26) => 1D-myo-inositol 1-phosphate + ceramide-3 (C26) | endoplasmic reticulum | 3.1.4.- | ISC1 | -
r_0654: IPS phospholipase C | H2O + inositol-P-ceramide D (C24) => 1D-myo-inositol 1-phosphate + ceramide-4 (C24) | endoplasmic reticulum | 3.1.4.- | ISC1 | -
r_0655: IPS phospholipase C | H2O + inositol-P-ceramide D (C26) => 1D-myo-inositol 1-phosphate + ceramide-4 (C26) | endoplasmic reticulum | 3.1.4.- | ISC1 | -
r_0993: serine palmitotransferase | L-serine + palmitoyl-CoA => 3-ketosphinganine + CO2 + CoA | endoplasmic reticulum | 2.3.1.50 | LCB2 and LCB1 | -
r_0263: ceramide-1 synthase (24C) | sphinganine + tetracosanoyl-CoA => ceramide-1 (C24) + CoA + H+ | endoplasmic reticulum | 2.3.1.24 | (LAG1 and LIP1) or (KLLA0_B13497g and LIP1) | -
r_0264: ceramide-1 synthase (26C) | hexacosanoyl-CoA + sphinganine => ceramide-1 (C26) + CoA + H+ | endoplasmic reticulum | 2.3.1.24 | (LAG1 and LIP1) or (KLLA0_B13497g and LIP1) | -
r_0922: phytosphingosine synthesis | H+ + NADPH + oxygen + sphinganine => H2O + NADP(+) + phytosphingosine | endoplasmic reticulum | 1.-.-.- | SUR2 | -
r_1003: sphinganine phosphate lyase | sphinganine 1-phosphate => hexadecanal + O-phosphoethanolamine | endoplasmic reticulum | 4.1.2.27 | DPL1 | -
r_1005: sphingoid base-phosphate phosphatase (sphinganine 1-phosphatase) | H2O + sphinganine 1-phosphate => phosphate + sphinganine | endoplasmic reticulum | 3.1.3.- | LCB3 or YSR3 | -
r_1007: sphingolipid long chain base kinase (sphinganine) | ATP + sphinganine => ADP + H+ + sphinganine 1-phosphate | endoplasmic reticulum | 2.7.1.91 | KLLA0_F20504g or LCB4 | -